Fatty acid beta-oxidation in Streptomyces reniochalinae

Class: Lipid metabolism. Proteins placed by automatic annotation (unreviewed entries).

Member: 3-hydroxyacyl-CoA dehydrogenase (EC 1.1.1.35). Genes: DQ392_24570 (A0A367EBJ8), DQ392_22510 (A0A367EDX8)
  a (3S)-3-hydroxyacyl-CoA + NAD(+) = a 3-oxoacyl-CoA + NADH + H(+) [RHEA:22432]
